Organism: Paenibacillus pectinilyticus. Proteins placed by automatic annotation (unreviewed entries).

Sub-pathway: GDP-L-fucose from GDP-alpha-D-mannose
Step 2 of 2: GDP-L-fucose synthase (EC 1.1.1.271). Genes: fcl (A8709_22955, A0A1C0ZRK8)
  GDP-beta-L-fucose + NADP(+) = GDP-4-dehydro-alpha-D-rhamnose + NADPH + H(+) [RHEA:18885]

Pathway: GDP-L-fucose biosynthesis via de novo pathway (nucleotide-sugar biosynthesis) in Paenibacillus pectinilyticus.
